MapMan bin: RNA biosynthesis > transcriptional regulation > B3  transcription factor superfamily > transcription factor (REM)
Species: Coffea canephora
Database: MapMan bin assignment (PLAZA 5.0)
Identifier: 15.5.5.2
Parent bin: RNA biosynthesis > transcriptional regulation > B3  transcription factor superfamily

Genes assigned to this bin (18):
- Cc00_g00220
- Cc00_g02950
- Cc01_g15440
- Cc02_g18670
- Cc02_g18680
- Cc05_g09340
- Cc05_g09350
- Cc07_g05470
- Cc07_g05930
- Cc07_g12880
- Cc07_g20140
- Cc08_g05820
- Cc08_g06160
- Cc08_g08270
- Cc08_g09050
- Cc10_g03670
- Cc10_g03680
- Cc10_g04280
